AMP biosynthesis via de novo pathway in Lacticaseibacillus camelliae DSM 22697 = JCM 13995

Class: Purine metabolism. Proteins placed by automatic annotation (unreviewed entries).

Sub-pathway: AMP from IMP
Step 1 of 2: adenylosuccinate synthase (EC 6.3.4.4). Genes: purA (FC75_GL000686, A0A0R2FKW2)
  IMP + L-aspartate + GTP = N(6)-(1,2-dicarboxyethyl)-AMP + GDP + phosphate + 2 H(+) [RHEA:15753]
Step 2 of 2: adenylosuccinate lyase (EC 4.3.2.2). Genes: FC75_GL001424 (A0A0R2F560)
  (2S)-2-[5-amino-1-(5-phospho-beta-D-ribosyl)imidazole-4-carboxamido]succinate = 5-amino-1-(5-phospho-beta-D-ribosyl)imidazole-4-carboxamide + fumarate [RHEA:23920]
  N(6)-(1,2-dicarboxyethyl)-AMP = fumarate + AMP [RHEA:16853]
